EIF5A hypusination in Aspergillus tubingensis CBS 134.48

Class: Protein modification. Proteins placed by automatic annotation (unreviewed entries).

Member: deoxyhypusine monooxygenase (EC 1.14.99.29). Genes: LIA1 (ASPTUDRAFT_67285, A0A1L9N2E2)
  [eIF5A protein]-deoxyhypusine + AH2 + O2 = [eIF5A protein]-hypusine + A + H2O [RHEA:14101]
